L-ornithine biosynthesis II in Corynebacterium pseudopelargi
Subsystem of Corynebacterium-Pseudopelargi (paromita98/RECONSTRUCTION-OF-GENOME-SCALE-METABOLIC-MODEL), a genome-scale metabolic model of Corynebacterium pseudopelargi. It holds 5 reactions and 2 genes.

1. L-Ornithine:2-oxo-acid aminotransferase (rxn00467_c0), EC 2.6.1.13
   2-Oxoglutarate + Ornithine <=> L-Glutamate + L-Glutamate5-semialdehyde  (cytosol)
   KEGG R00667; MetaNetX MNXR102220

2. ATP:L-glutamate 5-phosphotransferase (rxn00179_c0), EC 2.7.2.11
   ATP + L-Glutamate <=> ADP + L-Glutamyl 5-phosphate  (cytosol)
   Genes: NZ_CP033898_1_569755_570837
   KEGG R00239; MetaNetX MNXR100277

3. L-glutamate-5-semialdehyde:NADP+ 5-oxidoreductase (phosphorylating) (rxn02373_c0), EC 1.2.1.41
   H+ + NADPH + L-Glutamyl 5-phosphate => Phosphate + NADP + L-Glutamate5-semialdehyde  (cytosol)
   Genes: NZ_CP033898_1_572023_573108
   KEGG R03313; MetaNetX MNXR99896

4. L-ornithine:2-oxoglutarate aminotransferase (rxn00468_c0), EC 2.6.1.13
   2-Oxoglutarate + Ornithine => H2O + H+ + L-Glutamate + 3,4-Dihydro-2H-Pyrrole-2-carboxylate  (cytosol)
   KEGG R00668; MetaNetX MNXR106635

5. (S)-4-Amino-5-oxopentanoate:NADP+ 5-oxidoreductase (rxn02990_c0), EC 1.2.1.41
   NADPH + L-Glutamyl 1-phosphate => Phosphate + NADP + L-Glutamate1-semialdehyde  (cytosol)
   Genes: NZ_CP033898_1_572023_573108

Genes: NZ_CP033898_1_569755_570837, NZ_CP033898_1_572023_573108